1-deoxy-D-xylulose 5-phosphate biosynthesis in Candidatus Manganitrophus noduliformans

Class: Metabolic intermediate biosynthesis. Proteins placed by automatic annotation (unreviewed entries).

Sub-pathway: 1-deoxy-D-xylulose 5-phosphate from D-glyceraldehyde 3-phosphate and pyruvate
Step 1 of 1: 1-deoxy-D-xylulose-5-phosphate synthase (EC 2.2.1.7). Genes: dxs (MNODULE_11795, A0A7X6IBA1)
  D-glyceraldehyde 3-phosphate + pyruvate + H(+) = 1-deoxy-D-xylulose 5-phosphate + CO2 [RHEA:12605]
